Fructose and mannose metabolism in Tsukamurella asaccharolytica
Subsystem of 2592067.3 (emmamglass/ProbioticsAndWomensHealth), a genome-scale metabolic model of Tsukamurella asaccharolytica. It holds 16 reactions and 23 genes.
The model file names no subsystems; reactions are grouped by the subsystem or pathway that their identifiers have in BiGG, VMH, KEGG or MetaCyc, so a group may be only a fragment of its pathway.
Gene identifiers with a prefix, such as ypa:YPA_1997, appear to be sequence matches in KEGG and can belong to other species.

- Sorbitol + NAD ⇌ D-Fructose + NADH + H+ in the cytosol. D-Glucitol:NAD+ 2-oxidoreductase (EC 1.1.1.124, 1.1.1.138, 1.1.1.14), encoded by ypa:YPA_1997.
- D-Fructose + Protein N-pros-phosphohistidine ⇌ D-fructose-1-phosphate + Protein histidine in the cytosol. Protein-N(pai)-phosphohistidine:sugar N(pai)-phosphotransferase (EC 2.7.1.69), encoded by tsm:ASU32_01625.
- D-fructose-1-phosphate ⇌ D-Glyceraldehyde + Glycerone-phosphate in the cytosol. D-Fructose 1-phosphate D-glyceraldehyde-3-phosphate-lyase (EC 4.1.2.13), encoded by tsm:ASU32_02745.
- ATP + D-Glyceraldehyde ⇌ ADP + H+ + Glyceraldehyde3-phosphate in the cytosol. ATP:D-glyceraldehyde 3-phosphotransferase (EC 2.7.1.28), encoded by tsm:ASU32_04115 or sna:Snas_4072 or smd:Smed_4228.
- ATP + D-fructose-1-phosphate ⇌ ADP + H+ + D-fructose-1,6-bisphosphate in the cytosol. Fructose-1-Phosphate Kinase (EC 2.7.1.56), encoded by tsm:ASU32_01620.
- D-Mannitol + Protein N-pros-phosphohistidine ⇌ 1-O-phosphonato-D-mannitol + Protein histidine in the cytosol. Protein-N(pai)-phosphohistidine:sugar N(pai)-phosphotransferase (EC 2.7.1.69), encoded by dat:HRM2_08670.
- D-Mannitol + NAD ⇌ NADH + H+ + D-Fructose in the cytosol. D-Mannitol:NAD+ 2-oxidoreductase (EC 1.1.1.11, 1.1.1.124, 1.1.1.138), encoded by tsm:ASU32_13330.
- ATP + D-Fructose ⇌ ADP + H+ + 6-O-phosphonato-beta-D-fructofuranose in the cytosol. ATP:D-fructose 6-phosphotransferase (EC 2.7.1.1, 2.7.1.4), encoded by tsm:ASU32_02785.
- PPi + 6-O-phosphonato-beta-D-fructofuranose ⇌ Phosphate + H+ + 1,6-di-O-phosphonato-beta-D-fructofuranose in the cytosol. Diphosphate:Beta-D-Fructose-6-Phosphate 1-Phosphotransferase (EC 2.7.1.90), encoded by tsm:ASU32_18075.
- D-mannose-6-phosphate ⇌ 6-O-phosphonato-beta-D-fructofuranose in the cytosol. D-mannose-6-phosphate aldose-ketose-isomerase (EC 5.3.1.8), encoded by tsm:ASU32_06695 or ase:ACPL_1061.
- Levan + H2O ⇌ D-Fructose in the cytosol. beta-D-Fructan fructohydrolase (EC 3.2.1.80), encoded by marf:CJ739_2575.
- D-Mannose1-phosphate + GTP → PPi + GDP-mannose in the cytosol. Mannose-1-Phosphate Guanylyltransferase (EC 2.7.7.13), encoded by tsm:ASU32_17760 or ful:C4N20_04100.
- GDP-mannose → GDP-4-dehydro-D-rhamnose + H2O in the cytosol. GDP-D-mannose 4,6-dehydratase (EC 4.2.1.47), encoded by tpr:Tpau_2614.
- NADPH + H+ + GDP-4-dehydro-D-rhamnose ⇌ GDP-L-fucose + NADP in the cytosol. GDP-L-fucose synthase (EC 1.1.1.271), encoded by tpr:Tpau_2613.
- D-Allose 6-phosphate ⇌ Allulose 6-phosphate in the cytosol. D-Allose-6-Phosphate Aldose-Ketose-Isomerase (EC 5.3.1.-), encoded by mdx:BTO20_13885 or tpr:Tpau_1401 or acta:C1701_24265.
- D-Mannose1-phosphate ⇌ D-mannose-6-phosphate in the cytosol. D-Mannose 6-phosphate 1,6-phosphomutase (EC 5.4.2.8), encoded by tsm:ASU32_18160 or tsm:ASU32_06685.

Genes: tpr:Tpau_2614, tsm:ASU32_02745, ypa:YPA_1997, tsm:ASU32_17760, ful:C4N20_04100, tsm:ASU32_04115, sna:Snas_4072, smd:Smed_4228, tsm:ASU32_01625, tpr:Tpau_2613, mdx:BTO20_13885, tpr:Tpau_1401, acta:C1701_24265, tsm:ASU32_13330, tsm:ASU32_18075, tsm:ASU32_06695, ase:ACPL_1061, tsm:ASU32_02785, tsm:ASU32_18160, tsm:ASU32_06685, marf:CJ739_2575, tsm:ASU32_01620, dat:HRM2_08670